Organism: Citrus clementina
Source: MapMan bin assignment (PLAZA 5.0)

Genes assigned to this bin (1):
- LOC18047541 (exportin-2)

MapMan bin: Protein translocation > nucleus > nucleocytoplasmic transport > cargo receptor activities > export karyopherin (XPO2)
Identifier: 23.5.1.2.10
Parent bin: Protein translocation > nucleus > nucleocytoplasmic transport > cargo receptor activities
